Vancomycin resistance - Bartonella machadoae
KEGG pathway bmac01502
Organism: Bartonella machadoae (Prokaryotes > Bacteria > Alphaproteobacteria > Bartonella)
Genes are placed on KEGG's reference pathway by orthology. The organism may not use every step.
Class: Human Diseases > Drug resistance: antimicrobial

Genes:
* LNM86_08520: D-alanine--D-alanine ligase [K01921; EC 6.3.2.4]
* alr (LNM86_07950): alanine racemase [K01775; EC 5.1.1.1]
* murF (LNM86_08555): UDP-N-acetylmuramoyl-tripeptide--D-alanyl-D-alanine ligase [K01929; EC 6.3.2.10]
* mraY (LNM86_08550): phospho-N-acetylmuramoyl-pentapeptide-transferase [K01000; EC 2.7.8.13]
* murG (LNM86_08535): undecaprenyldiphospho-muramoylpentapeptide beta-N-acetylglucosaminyltransferase [K02563; EC 2.4.1.227]
